# Amino acid metabolism > biosynthesis > serine family > non-photorespiratory serine > phosphoserine aminotransferase

Organism: Triticum dicoccoides
Source: MapMan bin assignment (PLAZA 5.0)

Genes assigned to this bin (2):
- TRIDC4AG004390
- TRIDC4BG047260

Identifier: 4.1.4.1.2
Parent bin: Amino acid metabolism > biosynthesis > serine family > non-photorespiratory serine
